Cell wall organisation > hemicellulose > heteromannan > biosynthesis > mannan synthase activities
Marchantia polymorpha, MapMan bin assignment (MapMan store resource 538)

Identifier: 21.2.3.1.1
Parent bin: Cell wall organisation > hemicellulose > heteromannan > biosynthesis
Child terms with annotated genes: Cell wall organisation > hemicellulose > heteromannan > biosynthesis > mannan synthase activities > mannan synthase (CSLA) (1); Cell wall organisation > hemicellulose > heteromannan > biosynthesis > mannan synthase activities > mannan synthase (CSLD) (6)

Cell wall organisation > hemicellulose > heteromannan > biosynthesis > mannan synthase activities > mannan synthase (CSLA) (1):
- mapoly0065s0098

Cell wall organisation > hemicellulose > heteromannan > biosynthesis > mannan synthase activities > mannan synthase (CSLD) (6):
- mapoly0010s0005
- mapoly0021s0023
- mapoly0021s0020
- mapoly0010s0003
- mapoly0075s0004
- mapoly0021s0022
